Glutathione metabolism in Paraburkholderia phymatum STM815

Class: Sulfur metabolism. Proteins placed by automatic annotation (unreviewed entries).

Member: gamma-glutamyltransferase (EC 2.3.2.2); glutathione gamma-glutamate hydrolase (EC 3.4.19.13). Genes: Bphy_1616 (B2JK75)
  an N-terminal (5-L-glutamyl)-[peptide] + an alpha-amino acid = 5-L-glutamyl amino acid + an N-terminal L-alpha-aminoacyl-[peptide] [RHEA:23904]
  glutathione + H2O = L-cysteinylglycine + L-glutamate [RHEA:28807]
  an S-substituted glutathione + H2O = an S-substituted L-cysteinylglycine + L-glutamate [RHEA:59468]
Member: glutathione gamma-glutamate hydrolase (EC 3.4.19.13); gamma-glutamyltransferase (EC 2.3.2.2). Genes: Bphy_3857 (B2JNN7)
  glutathione + H2O = L-cysteinylglycine + L-glutamate [RHEA:28807]
  an N-terminal (5-L-glutamyl)-[peptide] + an alpha-amino acid = 5-L-glutamyl amino acid + an N-terminal L-alpha-aminoacyl-[peptide] [RHEA:23904]
  an S-substituted glutathione + H2O = an S-substituted L-cysteinylglycine + L-glutamate [RHEA:59468]
